# Starch and sucrose metabolism - Oxynema aestuarii
KEGG pathway oxy00500
Organism: Oxynema aestuarii (Prokaryotes > Bacteria > Cyanobacteriota > Oxynema)
The steps and any description are KEGG's general ones. This genome's genes are matched to them by orthology.
Class: Metabolism > Carbohydrate metabolism

## Glycogen biosynthesis, glucose-1P => glycogen/starch (module M00854, complete in this genome)
1) D-Glucose 1-phosphate => UDP-glucose. UTP + D-Glucose 1-phosphate <=> Diphosphate + UDP-glucose (R00289, EC 2.7.7.9). Catalysed by UTP--glucose-1-phosphate uridylyltransferase: HCG48_23160; UTP---glucose-1-phosphate uridylyltransferase: HCG48_10165.
2) UDP-glucose => Amylose. Reaction R00292. No gene is listed for this step.
3) From the substrate of step 1: D-Glucose 1-phosphate => ADP-glucose. ATP + D-Glucose 1-phosphate <=> Diphosphate + ADP-glucose (R00948, EC 2.7.7.27). Catalysed by glucose-1-phosphate adenylyltransferase: HCG48_09480.
4) ADP-glucose => Amylose. ADP-glucose + Amylose <=> ADP + Amylose (R02421, EC 2.4.1.21). Catalysed by starch synthase: glgA (HCG48_14955), glgA (HCG48_20595).
5) Amylose <=> Starch (R02110, EC 2.4.1.18). Catalysed by 1,4-alpha-glucan branching enzyme: glgB (HCG48_22190); 1,4-alpha-glucan branching enzyme: HCG48_09975.

## Further reactions
* Starch => Maltodextrin. Starch + n H2O <=> (n+1) Maltodextrin (R11261, EC 3.2.1.68). Catalysed by isoamylase: glgX (HCG48_12655).
* Starch => D-Glucose 1-phosphate. Starch + Orthophosphate <=> Amylose + D-Glucose 1-phosphate (R02111, EC 2.4.1.1). Catalysed by glycogen phosphorylase: HCG48_18565, glgP (HCG48_20095); 4-alpha-glucanotransferase: malQ (HCG48_02940).
* D-Glucose 1-phosphate => CDP-glucose. CTP + D-Glucose 1-phosphate <=> Diphosphate + CDP-glucose (R00956, EC 2.7.7.33). Catalysed by glucose-1-phosphate cytidylyltransferase: rfbF (HCG48_03395).
* D-Glucose => D-Glucose 6-phosphate. ATP + D-Glucose <=> ADP + D-Glucose 6-phosphate (R00299, EC 2.7.1.2). Catalysed by glucokinase: HCG48_19745; glucokinase: HCG48_04040.
* D-Glucose 6-phosphate <=> D-Fructose 6-phosphate (R00771, EC 5.3.1.9). Catalysed by glucose-6-phosphate isomerase: HCG48_22215.
* Cellobiose => D-Glucose. Cellobiose + H2O <=> 2 D-Glucose (R00306, EC 3.2.1.21). Catalysed by beta-glucosidase: HCG48_10095.
* Cellodextrin => Cellobiose + D-Glucose. Cellodextrin + (n-2) H2O <=> (n-2) D-Glucose + Cellobiose (R02887, EC 3.2.1.21). Catalysed by beta-glucosidase: HCG48_10095.
* Starch <=> Dextrin + Maltose (R02112, EC 3.2.1.133). Catalysed by cyclomaltodextrinase / maltogenic alpha-amylase / neopullulanase: HCG48_18510.
* Maltose => D-Glucose. Maltose + H2O <=> 2 D-Glucose (R00028, EC 3.2.1.20). Catalysed by alpha-glucosidase: HCG48_06780.
* Maltose => D-Glucose + Amylose. Amylose + n D-Glucose <=> n Maltose (R05196, EC 2.4.1.25). Catalysed by 4-alpha-glucanotransferase: malQ.
* Cyclomaltodextrin => Maltodextrin. Cyclomaltodextrin + H2O <=> Maltodextrin (R03122, EC 3.2.1.54). Catalysed by cyclomaltodextrinase / maltogenic alpha-amylase / neopullulanase: HCG48_18510.
* Maltodextrin => Maltose. Maltodextrin + H2O <=> Maltose (R11262, EC 3.2.1.133). Catalysed by cyclomaltodextrinase / maltogenic alpha-amylase / neopullulanase: HCG48_18510.
* UDP-glucose => Sucrose 6'-phosphate. UDP-glucose + D-Fructose 6-phosphate <=> UDP + Sucrose 6'-phosphate (R00766, EC 2.4.1.14). Catalysed by sucrose-phosphate synthase: HCG48_12990.
* Sucrose 6'-phosphate => Sucrose. Sucrose 6'-phosphate + H2O <=> Sucrose + Orthophosphate (R00805, EC 3.1.3.24). Catalysed by sucrose-6-phosphatase: HCG48_05550.
* Sucrose => D-Glucose + D-Fructose. Sucrose + H2O <=> D-Fructose + D-Glucose (R00801, EC 3.2.1.20, 3.2.1.26). Catalysed by alpha-glucosidase: HCG48_06780; beta-fructofuranosidase: HCG48_24465.
* D-Fructose => D-Fructose 6-phosphate. ATP + D-Fructose <=> ADP + D-Fructose 6-phosphate (R00760, EC 2.7.1.4). Catalysed by fructokinase: HCG48_24250.
* D-Fructose + UDP-glucose => Sucrose. UDP-glucose + D-Fructose <=> UDP + Sucrose (R00806, EC 2.4.1.13). Catalysed by sucrose synthase: HCG48_05910, HCG48_11845.
* Sucrose 6-phosphate => D-Fructose + D-Glucose 6-phosphate. Sucrose 6-phosphate + H2O <=> D-Fructose + D-Glucose 6-phosphate (R03921, EC 3.2.1.26). Catalysed by beta-fructofuranosidase: HCG48_24465.
* beta-D-Glucoside => D-Glucose. beta-D-Glucoside + H2O <=> D-Glucose + ROH (R03527, EC 3.2.1.21). Catalysed by beta-glucosidase: HCG48_10095.

## Modules complete in this genome
* Glycogen biosynthesis, glucose-1P => glycogen/starch (M00854)
